Pathway: Pantothenate and CoA biosynthesis - Macaca nemestrina (pig-tailed macaque)
KEGG pathway mni00770
Organism: Macaca nemestrina (pig-tailed macaque) (Eukaryotes > Animals > Mammals > Primates)
Projected from a reference pathway through KEGG orthologs, so not all of it need apply to this organism.
Class: Metabolism > Metabolism of cofactors and vitamins

[Coenzyme A biosynthesis, pantothenate => CoA (module M00120, complete in this genome)]
Step 1: Pantothenate => D-4'-Phosphopantothenate. ATP + Pantothenate <=> ADP + D-4'-Phosphopantothenate (R03018, EC 2.7.1.33). Catalysed by type II pantothenate kinase: PANK1 (105480536), PANK3 (105480834), PANK2 (105481577).
Step 2: D-4'-Phosphopantothenate => (R)-4'-Phosphopantothenoyl-L-cysteine. ATP + D-4'-Phosphopantothenate + L-Cysteine <=> AMP + Diphosphate + (R)-4'-Phosphopantothenoyl-L-cysteine (R04230, EC 6.3.2.51). Catalysed by phosphopantothenate---cysteine ligase (ATP): PPCS (105494845).
Step 3: (R)-4'-Phosphopantothenoyl-L-cysteine => Pantetheine 4'-phosphate. (R)-4'-Phosphopantothenoyl-L-cysteine <=> Pantetheine 4'-phosphate + CO2 (R03269, EC 4.1.1.36). Catalysed by phosphopantothenoylcysteine decarboxylase: PPCDC (105490974).
Step 4: Pantetheine 4'-phosphate <=> Dephospho-CoA. ATP + Pantetheine 4'-phosphate <=> Diphosphate + Dephospho-CoA (R03035, EC 2.7.7.3). Catalysed by phosphopantetheine adenylyltransferase / dephospho-CoA kinase: COASY (105472113).
Step 5: Dephospho-CoA => CoA. ATP + Dephospho-CoA <=> ADP + CoA (R00130, EC 2.7.1.24). Catalysed by phosphopantetheine adenylyltransferase / dephospho-CoA kinase: COASY.

[Pyrimidine degradation, uracil => beta-alanine, thymine => 3-aminoisobutanoate (module M00046, complete in this genome)]
Step 1: Uracil <=> 5,6-Dihydrouracil. 5,6-Dihydrouracil + NADP+ <=> Uracil + NADPH + H+ (R00978, EC 1.3.1.2). Catalysed by dihydropyrimidine dehydrogenase (NADP+): DPYD (105485445).
Step 2: 5,6-Dihydrouracil => 3-Ureidopropionate. 5,6-Dihydrouracil + H2O <=> 3-Ureidopropionate (R02269, EC 3.5.2.2). Catalysed by dihydropyrimidinase: DPYS (105476005).
Step 3: 3-Ureidopropionate => beta-Alanine. 3-Ureidopropionate + H2O <=> beta-Alanine + CO2 + Ammonia (R00905, EC 3.5.1.6). Catalysed by beta-ureidopropionase: UPB1 (105498494).
Step 4: New starting compound: Thymine => (R)-5,6-Dihydrothymine. (R)-5,6-Dihydrothymine + NADP+ <=> Thymine + NADPH + H+ (R01415, EC 1.3.1.2). Catalysed by dihydropyrimidine dehydrogenase (NADP+): DPYD.
Step 5: (R)-5,6-Dihydrothymine => (R)-3-Ureidoisobutyrate. (R)-5,6-Dihydrothymine + H2O <=> (R)-3-Ureidoisobutyrate (R03055, EC 3.5.2.2). Catalysed by dihydropyrimidinase: DPYS.
Step 6: (R)-3-Ureidoisobutyrate => (R)-3-Amino-2-methylpropanoate. (R)-3-Ureidoisobutyrate + H2O <=> (R)-3-Amino-2-methylpropanoate + CO2 + Ammonia (R04666, EC 3.5.1.6). Catalysed by beta-ureidopropionase: UPB1.

[Further reactions]
  L-Valine <=> 3-Methyl-2-oxobutanoic acid. L-Valine + 2-Oxoglutarate <=> 3-Methyl-2-oxobutanoic acid + L-Glutamate (R01214, EC 2.6.1.42). Catalysed by branched-chain amino acid aminotransferase: BCAT2 (105478659), BCAT1 (105492127).
  L-Aspartate => beta-Alanine. L-Aspartate <=> beta-Alanine + CO2 (R00489, EC 4.1.1.11). Catalysed by sulfinoalanine decarboxylase / aspartate 1-decarboxylase: GADL1 (105470962), CSAD (105474285).
  3-Aminopropanal => beta-Alanine. 3-Aminopropanal + NAD+ + H2O <=> beta-Alanine + NADH + H+ (R00904, EC 1.2.1.3). Catalysed by aldehyde dehydrogenase (NAD+): ALDH1B1 (105477178), ALDH3A2 (105493337), ALDH2 (112422914).
  Pantetheine 4'-phosphate <=> Dephospho-CoA. Dephospho-CoA + H2O <=> Pantetheine 4'-phosphate + AMP (R03036, EC 3.6.1.9). Catalysed by ectonucleotide pyrophosphatase/phosphodiesterase family member 1/3: ENPP3 (105465609), ENPP1 (105465611).
  CoA + Apo-[acyl-carrier protein] => Acyl-carrier protein + Adenosine 3',5'-bisphosphate. CoA + Apo-[acyl-carrier protein] <=> Adenosine 3',5'-bisphosphate + Acyl-carrier protein (R01625, EC 2.7.8.-). Catalysed by 4'-phosphopantetheinyl transferase: AASDHPPT (105493677).
  Pantetheine => Pantetheine 4'-phosphate. ATP + Pantetheine <=> ADP + Pantetheine 4'-phosphate (R02971, EC 2.7.1.33). Catalysed by type II pantothenate kinase: PANK1, PANK3, PANK2.
  Pantetheine => Pantothenate. Pantetheine + H2O <=> Pantothenate + Cysteamine (R02973, EC 3.5.1.92). Catalysed by pantetheine hydrolase: VNN1 (105465628), 105465629, VNN2 (105465630).
  N-((R)-Pantothenoyl)-L-cysteine => (R)-4'-Phosphopantothenoyl-L-cysteine. ATP + N-((R)-Pantothenoyl)-L-cysteine <=> ADP + (R)-4'-Phosphopantothenoyl-L-cysteine (R04391, EC 2.7.1.33). Catalysed by type II pantothenate kinase: PANK1, PANK3, PANK2.

[Modules complete in this genome]
  Pyrimidine degradation, uracil => beta-alanine, thymine => 3-aminoisobutanoate (M00046)
  Coenzyme A biosynthesis, pantothenate => CoA (M00120)
